Organism: Elaeis guineensis. Proteins placed by automatic annotation (unreviewed entries).

Sub-pathway: L-histidine from 5-phospho-alpha-D-ribose 1-diphosphate
Step 1 of 9: ATP phosphoribosyltransferase (EC 2.4.2.17). Genes: LOC105043214 (A0A6I9R7P8), LOC105054294 (A0A6I9RXH5)
  1-(5-phospho-beta-D-ribosyl)-ATP + diphosphate = 5-phospho-alpha-D-ribose 1-diphosphate + ATP [RHEA:18473]
Step 3 of 9: phosphoribosyl-AMP cyclohydrolase (EC 3.5.4.19). Genes: LOC105050963 (A0A6I9RNX2)
  1-(5-phospho-beta-D-ribosyl)-5'-AMP + H2O = 1-(5-phospho-beta-D-ribosyl)-5-[(5-phospho-beta-D-ribosylamino)methylideneamino]imidazole-4-carboxamide [RHEA:20049]
Step 3 of 9: phosphoribosyl-AMP cyclohydrolase (EC 3.5.4.19); phosphoribosyl-ATP diphosphatase (EC 3.6.1.31). Genes: LOC105050963 (A0A6I9RN29)
  1-(5-phospho-beta-D-ribosyl)-5'-AMP + H2O = 1-(5-phospho-beta-D-ribosyl)-5-[(5-phospho-beta-D-ribosylamino)methylideneamino]imidazole-4-carboxamide [RHEA:20049]
  1-(5-phospho-beta-D-ribosyl)-ATP + H2O = 1-(5-phospho-beta-D-ribosyl)-5'-AMP + diphosphate + H(+) [RHEA:22828]
Step 4 of 9: 1-(5-phosphoribosyl)-5-[(5-phosphoribosylamino)methylideneamino]imidazole-4-carboxamide isomerase (EC 5.3.1.16). Genes: LOC105041964 (A0A6I9QYC1)
  1-(5-phospho-beta-D-ribosyl)-5-[(5-phospho-beta-D-ribosylamino)methylideneamino]imidazole-4-carboxamide = 5-[(5-phospho-1-deoxy-D-ribulos-1-ylimino)methylamino]-1-(5-phospho-beta-D-ribosyl)imidazole-4-carboxamide [RHEA:15469]
Step 5 of 9: imidazole glycerol-phosphate synthase (EC 4.3.2.10); glutaminase (EC 3.5.1.2). Genes: LOC105060331 (A0A6I9SFP6)
  5-[(5-phospho-1-deoxy-D-ribulos-1-ylimino)methylamino]-1-(5-phospho-beta-D-ribosyl)imidazole-4-carboxamide + L-glutamine = D-erythro-1-(imidazol-4-yl)glycerol 3-phosphate + 5-amino-1-(5-phospho-beta-D-ribosyl)imidazole-4-carboxamide + L-glutamate + H(+) [RHEA:24793]
  L-glutamine + H2O = L-glutamate + NH4(+) [RHEA:15889]
Step 6 of 9: imidazoleglycerol-phosphate dehydratase (EC 4.2.1.19). Genes: LOC105047790 (A0A6I9RFJ4)
  D-erythro-1-(imidazol-4-yl)glycerol 3-phosphate = 3-(imidazol-4-yl)-2-oxopropyl phosphate + H2O [RHEA:11040]
Step 8 of 9: histidinol-phosphatase (EC 3.1.3.15). Genes: LOC105058778 (A0A6I9SIC4)
  L-histidinol phosphate + H2O = L-histidinol + phosphate [RHEA:14465]
Step 9 of 9: histidinol dehydrogenase (EC 1.1.1.23). Genes: LOC105046721 (A0A6I9RBB1)
  L-histidinol + 2 NAD(+) + H2O = L-histidine + 2 NADH + 3 H(+) [RHEA:20641]

Pathway: L-histidine biosynthesis (amino-acid biosynthesis) in Elaeis guineensis.
